One subsystem of 157792.3 (emmamglass/ProbioticsAndWomensHealth), a genome-scale metabolic model of Halopseudomonas xiamenensis: 7 reactions and 9 genes.
The model file names no subsystems; reactions are grouped by the subsystem or pathway that their identifiers have in BiGG, VMH, KEGG or MetaCyc, so a group may be only a fragment of its pathway.
The model names genes by KEGG entries, such as mars:A8C75_03665. These are probably homologs, not this organism's own genes.

1. 5,6-dihydro-5-fluorouracil amidohydrolase, EC 3.5.2.2
   5-Fluorodihydrouracil + H2O <=> 2-Fluoro-3-ureidopropionic acid + H+  (cytosol)
   Genes: mars:A8C75_03665

2. 6-Methylthiopurine 5'-Monophosphate Ribonucleotide:Diphosphate Phospho-D-Ribosyltransferase, EC 2.4.2.8
   6-Methylmercaptopurine + PRPP <=> 6-Methylthioinosine-5'-monophosphate + PPi + H+  (cytosol)
   Genes: pfz:AV641_19030

3. 6-Thioinosine 5'-Monophosphate:Diphosphate Phospho-D-Ribosyltransferase, EC 2.4.2.8
   Mercaptopurine + PRPP <=> 6-Thioinosine 5'-monophosphate + PPi + H+  (cytosol)
   Genes: pfz:AV641_19030

4. 6-thioinosine 5'-monophosphate:NAD+ oxidoreductase, EC 1.1.1.205
   6-Thioinosine 5'-monophosphate + H2O + NAD <=> 6-Thioxanthine 5'-monophosphate + NADH + H+  (cytosol)
   Genes: ppse:BN5_1051 or tpaf:A3L08_03190 or scd:Spica_1849 or kcr:Kcr_1078

5. 6-Thioxanthine 5'-Monophosphate:L-Glutamine Amido-Ligase (Amp-Forming), EC 6.3.5.2
   H2O + ATP + L-Glutamine + 6-Thioxanthine 5'-monophosphate <=> 6-Thioguanosine monophosphate + PPi + AMP + L-Glutamate + 3 H+  (cytosol)
   Genes: rru:Rru_A0299 or pap:PSPA7_1347

6. 6-Thioguanosine Monophosphate:Diphosphate Phospho-D-Ribosyltransferase, EC 2.4.2.8
   Thioguanine + PRPP <=> PPi + H+ + 6-Thioguanosine monophosphate  (cytosol)
   Genes: pfz:AV641_19030

7. 5'-deoxy-5-fluorocytidine aminohydrolase, EC 3.5.4.5
   5'-Deoxy-5-fluorocytidine + H2O + H+ <=> Doxifluridine + NH3  (cytosol)
   Genes: dau:Daud_2046

Genes: ppse:BN5_1051, tpaf:A3L08_03190, scd:Spica_1849, kcr:Kcr_1078, mars:A8C75_03665, rru:Rru_A0299, pap:PSPA7_1347, pfz:AV641_19030, dau:Daud_2046

Subsystem: Drug metabolism - other enzymes